# Tyrosine metabolism - Roseomonas cutis
KEGG pathway rcd00350
Organism: Roseomonas cutis (Prokaryotes > Bacteria > Alphaproteobacteria > Roseomonas)
The steps and any description are KEGG's general ones. This genome's genes are matched to them by orthology.
Only part of this genome's gene assignments is listed here.
Class: Metabolism > Amino acid metabolism

Reactions:
* L-Tyrosine <=> 3-(4-Hydroxyphenyl)pyruvate. L-Tyrosine + 2-Oxoglutarate <=> 3-(4-Hydroxyphenyl)pyruvate + L-Glutamate (R00734, EC 2.6.1.9). Catalysed by histidinol-phosphate aminotransferase: hisC (LPC08_04580).
* 4-Maleylacetoacetate <=> 4-Fumarylacetoacetate (R03181, EC 5.2.1.2). Catalysed by maleylacetoacetate isomerase: maiA (LPC08_14525).
